Protein homeostasis > ubiquitin-proteasome system > ubiquitin-fold protein conjugation > ubiquitin conjugation (ubiquitylation) > ubiquitin-ligase E3 activities
Aquilegia oxysepala, MapMan bin assignment (PLAZA 5.0)

Identifier: 19.2.2.1.4
Parent bin: Protein homeostasis > ubiquitin-proteasome system > ubiquitin-fold protein conjugation > ubiquitin conjugation (ubiquitylation)
Child terms with annotated genes: Protein homeostasis > ubiquitin-proteasome system > ubiquitin-fold protein conjugation > ubiquitin conjugation (ubiquitylation) > ubiquitin-ligase E3 activities > HECT-type E3 ligase activities (10); Protein homeostasis > ubiquitin-proteasome system > ubiquitin-fold protein conjugation > ubiquitin conjugation (ubiquitylation) > ubiquitin-ligase E3 activities > U-Box E3 ligase activities (29); Protein homeostasis > ubiquitin-proteasome system > ubiquitin-fold protein conjugation > ubiquitin conjugation (ubiquitylation) > ubiquitin-ligase E3 activities > RING-domain E3 ligase activities (129); Protein homeostasis > ubiquitin-proteasome system > ubiquitin-fold protein conjugation > ubiquitin conjugation (ubiquitylation) > ubiquitin-ligase E3 activities > RBR-type E3 ligase activities (28)

Protein homeostasis > ubiquitin-proteasome system > ubiquitin-fold protein conjugation > ubiquitin conjugation (ubiquitylation) > ubiquitin-ligase E3 activities > HECT-type E3 ligase activities (10):
Aqoxy1G04052, Aqoxy212s002, Aqoxy2G01524, Aqoxy2G02629, Aqoxy4G03186, Aqoxy5G00189, Aqoxy5G01343, Aqoxy5G03355, Aqoxy6G02183, Aqoxy7G03068

Protein homeostasis > ubiquitin-proteasome system > ubiquitin-fold protein conjugation > ubiquitin conjugation (ubiquitylation) > ubiquitin-ligase E3 activities > U-Box E3 ligase activities (29):
Aqoxy1G01161, Aqoxy5G00931, Aqoxy3G03021, Aqoxy5G01004, Aqoxy4G02365, Aqoxy3G00880, Aqoxy3G04037, Aqoxy5G03019, Aqoxy2G03501, Aqoxy2G01773, Aqoxy6G02536, Aqoxy3G01497, Aqoxy5G02157, Aqoxy6G00008, Aqoxy1G00650, Aqoxy4G02947, Aqoxy4G00236, Aqoxy1G01481, Aqoxy3G03104, Aqoxy3G04026, Aqoxy1G00338, Aqoxy5G04323, Aqoxy2G00868, Aqoxy2G03967, Aqoxy6G01131,
Aqoxy2G03658, Aqoxy1G00648, Aqoxy3G02423, Aqoxy6G01278

Protein homeostasis > ubiquitin-proteasome system > ubiquitin-fold protein conjugation > ubiquitin conjugation (ubiquitylation) > ubiquitin-ligase E3 activities > RING-domain E3 ligase activities (129):
Aqoxy7G00176, Aqoxy2G00056, Aqoxy5G03691, Aqoxy4G02955, Aqoxy5G01109, Aqoxy7G03660, Aqoxy3G00194, Aqoxy5G04135, Aqoxy1G02241, Aqoxy2G01614, Aqoxy1G00624, Aqoxy4G01031, Aqoxy5G03603, Aqoxy1G01379, Aqoxy7G00824, Aqoxy5G02299, Aqoxy1G04213, Aqoxy7G03253, Aqoxy2G03657, Aqoxy7G00080, Aqoxy7G00452, Aqoxy2G00492, Aqoxy7G03919, Aqoxy1G01700, Aqoxy5G00973,
Aqoxy1G02163, Aqoxy3G03475, Aqoxy3G03149, Aqoxy2G00029, Aqoxy7G00754, Aqoxy1G00892, Aqoxy1G00625, Aqoxy1G01616, Aqoxy1G02288, Aqoxy5G01195, Aqoxy5G02463, Aqoxy3G01317, Aqoxy5G02117, Aqoxy4G02245, Aqoxy7G00064, Aqoxy5G00567, Aqoxy6G02256, Aqoxy2G03629, Aqoxy5G01852, Aqoxy5G01710, Aqoxy6G01006, Aqoxy7G03559, Aqoxy1G01624, Aqoxy2G00119, Aqoxy5G03049,
Aqoxy3G00006, Aqoxy6G02017, Aqoxy3G04307, Aqoxy5G00748, Aqoxy7G00254, Aqoxy1G02195, Aqoxy3G03045, Aqoxy1G01471, Aqoxy2G02102, Aqoxy2G00708, Aqoxy4G00869, Aqoxy3G02320, Aqoxy7G02346, Aqoxy7G03233, Aqoxy2G02961, Aqoxy7G03917, Aqoxy6G00699, Aqoxy5G02343, Aqoxy3G02446, Aqoxy4G00555, Aqoxy1G00147, Aqoxy4G02508, Aqoxy1G01040, Aqoxy1G04214, Aqoxy3G02615,
Aqoxy5G01742, Aqoxy1G02474, Aqoxy2G00145, Aqoxy7G02993, Aqoxy7G00411, Aqoxy2G02899, Aqoxy6G01564, Aqoxy1G00044, Aqoxy1G01250, Aqoxy5G02114, Aqoxy5G03592, Aqoxy1G00201, Aqoxy3G02031, Aqoxy2G03211, Aqoxy1G00626, Aqoxy5G01878, Aqoxy2G03184, Aqoxy6G01277, Aqoxy7G04109, Aqoxy4G02878, Aqoxy2G03144, Aqoxy3G01285, Aqoxy4G00008, Aqoxy7G03234, Aqoxy7G01858,
Aqoxy5G00252, Aqoxy1G00066, Aqoxy2G00341, Aqoxy132s003, Aqoxy2G01373, Aqoxy1G01044, Aqoxy4G02596, Aqoxy3G00163, Aqoxy7G00416, Aqoxy2G01607, Aqoxy7G00433, Aqoxy1G00894, Aqoxy2G03272, Aqoxy4G02455, Aqoxy3G03561, Aqoxy1G02375, Aqoxy5G00220, Aqoxy3G00866, Aqoxy2G02000, Aqoxy3G00637, Aqoxy6G00693, Aqoxy3G00104, Aqoxy3G03412, Aqoxy3G03383, Aqoxy5G04125,
Aqoxy5G00652, Aqoxy7G04193, Aqoxy4G02457, Aqoxy4G02943

Protein homeostasis > ubiquitin-proteasome system > ubiquitin-fold protein conjugation > ubiquitin conjugation (ubiquitylation) > ubiquitin-ligase E3 activities > RBR-type E3 ligase activities (28):
Aqoxy7G00943 Aqoxy7G00958 Aqoxy7G00955 Aqoxy3G02374 Aqoxy1G00136 Aqoxy7G00949 Aqoxy1G01492 Aqoxy4G03199 Aqoxy7G04160 Aqoxy4G03201 Aqoxy7G00941 Aqoxy5G01731 Aqoxy7G04161 Aqoxy4G02794 Aqoxy7G00957 Aqoxy2G02294 Aqoxy4G03203 Aqoxy2G04105 Aqoxy7G00969 Aqoxy7G00950 Aqoxy3G01100 Aqoxy5G02273 Aqoxy7G00954 Aqoxy4G03200 Aqoxy1G00142
Aqoxy7G00942 Aqoxy7G00953 Aqoxy7G00956
